Translation factors in Candidatus Bandiella numerosa

Genome GCF_029981845.1 (Alphaproteobacteria); 10 of 21 orthologous groups present.

- TufA, Translation elongation factor EF-Tu, a GTPase (COG0050): N3Z17_RS01400 (WP_282472236.1, 393 aa)
- Pth, Peptidyl-tRNA hydrolase (COG0193; EC 3.1.1.29): N3Z17_RS06720 (WP_282471946.1, 200 aa)
  an N-acyl-L-alpha-aminoacyl-tRNA + H2O = an N-acyl-L-amino acid + a tRNA + H(+)
- PrfA, Protein chain release factor RF1 (COG0216): N3Z17_RS05795 (WP_282471772.1, 357 aa)
- Efp, Translation elongation factor P (EF-P)/translation initiation factor 5A (eIF-5A) (COG0231): N3Z17_RS01345 (WP_282472227.1, 187 aa)
- Tsf, Translation elongation factor EF-Ts (COG0264): N3Z17_RS01745 (WP_282472296.1, 287 aa)
- InfC, Translation initiation factor IF-3 (COG0290): N3Z17_RS01300 (WP_282472618.1, 164 aa)
- InfA, Translation initiation factor IF-1 (COG0361): N3Z17_RS06640 (WP_282471930.1, 71 aa)
- FusA, Translation elongation factor EF-G, a GTPase (COG0480): N3Z17_RS02045 (WP_282472351.1, 697 aa)
- InfB, Translation initiation factor IF-2, a GTPase (COG0532): N3Z17_RS03730 (WP_282471401.1, 820 aa)
- PrfB, Protein chain release factor PrfB (COG1186): N3Z17_RS00805 (WP_282472128.1, 374 aa)
Not found in this genome: SUI1 (COG0023), SUI2 (COG1093), GCD2 (COG1184), eRF1 (COG1503), GCD7 (COG1601), TIF6 (COG1976), EFB1 (COG2092), SelB (COG3276), PrfC (COG4108), TEF1 (COG5256), GCD11 (COG5257)
